Organism: Zea mays
Source: MapMan bin assignment (PLAZA 5.0)

Genes assigned to this bin (2):
- LOC100285396 (acetolactate synthase 1)
- LOC100274341 (Acetolactate synthase 2, chloroplastic)

MapMan bin: Amino acid metabolism > biosynthesis > aspartate family > aspartate-derived amino acids > isoleucine > acetolactate synthase complex > catalytic subunit
Identifier: 4.1.2.2.8.3.1
Parent bin: Amino acid metabolism > biosynthesis > aspartate family > aspartate-derived amino acids > isoleucine > acetolactate synthase complex
